Inositol phosphate metabolism in Streptococcus thoraltensis DSM 12221
Subsystem of AGORA2 Streptococcus thoraltensis DSM 12221, a genome-scale metabolic model of Streptococcus thoraltensis DSM 12221, version 2.01. It holds 3 reactions and 1 gene.

- H2O + 1D-myo-inositol 1-phosphate(2-) → myo-inositol + phosphate in the cytosol. Myo-Inositol 1-Phosphatase (EC 3.1.3.25), encoded by g.29709.CDS.350.
- H2O + 1D-myo-inositol 3-phosphate(2-) → myo-inositol + phosphate in the cytosol. Myo-Inositol 3-Phosphatase (EC 3.1.3.25), encoded by g.29709.CDS.350.
- H2O + 1D-myo-inositol 4-phosphate(2-) → myo-inositol + phosphate in the cytosol. Myo-Inositol 4-Phosphatase (EC 3.1.3.25), encoded by g.29709.CDS.350.